One subsystem of Gut microbiome atlas model msp_1208, a genome-scale metabolic model of unclassified Lactobacillus (metagenomic species pangenome msp_1208): 12 reactions.
The model file names no subsystems; reactions are grouped by the subsystem or pathway that their identifiers have in BiGG, VMH, KEGG or MetaCyc, so a group may be only a fragment of its pathway.

1. UDP-N-acetylmuramoyl-L-alanyl-D-glutamyl-L-lysine:alanyl-D-alanine, EC 6.3.2.10
   ATP + Ala-Ala + UDP-N-acetylmuramoyl-L-alanyl-D-glutamyl-L-lysine -> ADP + Phosphate + H+ + UDP-N-acetylmuramoyl-L-alanyl-D-glutamyl-L-lysyl-D-alanyl-D-alanine  (cytosol)

2. UDP-N-acetylmuramoyl-L-alanyl-D-glutamyl-L-lysine:alanyl-D-alanine, EC 6.3.2.10
   ATP + Ala-Ala + UDP-N-acetylmuramoyl-L-alanyl-gamma-D-glutamyl-L-lysine -> ADP + Phosphate + H+ + UDPMurAc(oyl-L-Ala-D-gamma-Glu-L-Lys-D-Ala-D-Ala)  (cytosol)

3. UDPMurAc(oyl-L-Ala-D-gamma-Glu-L-Lys-D-Ala-D-Ala):undecaprenyl-, EC 2.7.8.13
   Undecaprenylphosphate + UDPMurAc(oyl-L-Ala-D-gamma-Glu-L-Lys-D-Ala-D-Ala) <-> UMP + MurAc(oyl-L-Ala-D-gamma-Glu-L-Lys-D-Ala-D-Ala)-diphospho- undecaprenol  (cytosol)

4. UDPMurAc(oyl-L-Ala-D-gamma-Glu-L-Lys-D-Ala-D-Ala):undecaprenyl-, EC 2.7.8.13
   Undecaprenylphosphate + UDP-N-acetylmuramoyl-L-alanyl-D-glutamyl-6-carboxy-L-lysyl-D-alanyl- D-alanine <-> UMP + Undecaprenyl-diphospho-N-acetylmuramoyl-L-alanyl-D-glutamyl-meso-2-6-diaminopimeloyl-D-alanyl-D-alanine  (cytosol)

5. UDP-N-acetylglucosamine-N-acetylmuramyl-(pentapeptide)pyrophosphoryl-undecaprenol N-acetylglucosamine transferase, EC 2.4.1.227
   UDP-N-acetylglucosamine + Undecaprenyl-diphospho-N-acetylmuramoyl-L-alanyl-D-glutamyl-meso-2-6-diaminopimeloyl-D-alanyl-D-alanine <-> UDP + Undecaprenyl-diphospho-N-acetylmuramoyl--N-acetylglucosamine-L-ala-D-glu-meso-2-6-diaminopimeloyl-D-ala-D-ala  (cytosol)

6. UDP-N-acetylglucosamine-N-acetylmuramyl-(pentapeptide)pyrophosphoryl-undecaprenol N-acetylglucosamine transferase, EC 2.4.1.227
   UDP-N-acetylglucosamine + MurAc(oyl-L-Ala-D-gamma-Glu-L-Lys-D-Ala-D-Ala)-diphospho- undecaprenol <-> UDP + Undecaprenyl-diphospho-N-acetylmuramoyl-(N-acetylglucosamine)-L-alanyl-gamma-D-glutamyl-L-lysyl-D-alanyl-D-alanine  (cytosol)

7. Undecaprenyl-diphospho-N-acetylmuramoyl-(N-acetylglucosamine)-, EC 6.3.1.2
   ATP + NH3 + Undecaprenyl-diphospho-N-acetylmuramoyl-(N-acetylglucosamine)-L-alanyl-gamma-D-glutamyl-L-lysyl-D-alanyl-D-alanine -> ADP + Phosphate + H+ + Undecaprenyl-diphospho-N-acetylmuramoyl-(N-acetylglucosamine)-L-alanyl-D-isoglutaminyl-L-lysyl-D-alanyl-D-alanine  (cytosol)

8. glycyl-tRNA:undecaprenyl-diphospho-N-acetylmuramoyl-(N-acetylglucosamine)-L-alanyl-D-isoglutaminyl-L-lysyl-D-alanyl-D-alanine N6-glycyltransferase, EC 2.3.2.-
   Undecaprenyl-diphospho-N-acetylmuramoyl-(N-acetylglucosamine)-L-alanyl-D-isoglutaminyl-L-lysyl-D-alanyl-D-alanine + Glycyl-tRNA(Gly) <-> tRNA(Gly) + Und-PP-MurNAc-(GlcNAc)-L-Ala-D-isoglutaminyl-L-Lys-(Gly)-D-Ala-D-Ala  (cytosol)

9. glycyl-tRNA:undecaprenyl-diphospho-N-acetylmuramoyl-(N-acetylglucosamine)-L-alanyl-D-isoglutaminyl-L-lysyl-(glycyl)-D-alanyl-D-alanine glycyltransferase, EC 2.3.2.-
   2 Glycyl-tRNA(Gly) + Und-PP-MurNAc-(GlcNAc)-L-Ala-D-isoglutaminyl-L-Lys-(Gly)-D-Ala-D-Ala <-> 2 tRNA(Gly) + Und-PP-MurNAc-(GlcNAc)-L-Ala-D-isoglutaminyl-L-Lys-(Gly)3-D-Ala-D-Ala  (cytosol)

10. ATP:undecaprenol phosphotransferase, EC 2.7.1.66
   ATP + Undecaprenol -> ADP + Undecaprenylphosphate  (cytosol)

11. Undecaprenyl-diphosphate phosphohydrolase, EC 3.6.1.27
   H2O + Bactoprenyl diphosphate -> Phosphate + H+ + Undecaprenylphosphate  (cytosol)

12. L-alanyl-tRNA:undecaprenyl-diphospho-N-acetylmuramoyl-(N-acetylglucosamine)-L-alanyl-gamma-D-glutamyl-L-lysyl-(L-alanyl)-D-alanyl-D-alanine alanyltransferase, EC 2.3.2.-
   L-Alanyl-tRNA + Undecaprenyl-diphospho-N-acetylmuramoyl-(N-acetylglucosamine)-L-alanyl-gamma-D-glutamyl-L-lysyl-(L-alanyl)-D-alanyl-D-alanine <-> tRNA(Ala) + Undecaprenyl-diphospho-N-acetylmuramoyl-(N-acetylglucosamine)-L-alanyl-gamma-D-glutamyl-L-lysyl-(L-alanyl-L-alanyl)-D-alanyl-D-alanine  (cytosol)

Subsystem: Peptidoglycan biosynthesis